Organism: Oryza sativa Kitaake
Source: MapMan bin assignment (PLAZA 5.0)

Genes assigned to this bin (1):
- OsKitaake12g228600

MapMan bin: Cell cycle organisation > mitosis and meiosis > sister chromatid separation > cohesin regulator complex > component SMC1/TTN8
Identifier: 13.3.4.1.1
Parent bin: Cell cycle organisation > mitosis and meiosis > sister chromatid separation > cohesin regulator complex
